# Sphingolipid metabolism - Asaia bogorensis
KEGG pathway abg00600
Organism: Asaia bogorensis (Prokaryotes > Bacteria > Alphaproteobacteria > Asaia)
The steps and any description are KEGG's general ones. This genome's genes are matched to them by orthology.
Class: Metabolism > Lipid metabolism

Reactions:
N-Acylsphingosine => Glucosylceramide. UDP-glucose + N-Acylsphingosine <=> UDP + Glucosylceramide (R01497, EC 2.4.1.80). Catalysed by ceramide glucosyltransferase: hpnI (Asbog_00209).
Gangliotriaosylceramide-II3 sulfate => Lactosylceramide sulfate. Gangliotriaosylceramide-II3 sulfate + H2O <=> Lactosylceramide sulfate + N-Acetyl-D-galactosamine (R12963, EC 3.2.1.52). Catalysed by hexosaminidase: Asbog_02113.
Globoside => alpha-D-Galactosyl-(1->4)-beta-D-galactosyl-(1->4)-beta-D-glucosyl-(1<->1)-ceramide. alpha-D-Galactosyl-(1->4)-beta-D-galactosyl-(1->4)-beta-D-glucosyl-(1<->1)-ceramide + N-Acetyl-D-galactosamine <=> Globoside + H2O (R04184, EC 3.2.1.52). Catalysed by hexosaminidase: Asbog_02113.
N-Acetyl-D-galactosaminyl-(N-acetylneuraminyl)-D-galactosyl-D-glucosylceramide => GM3. N-Acetyl-D-galactosaminyl-(N-acetylneuraminyl)-D-galactosyl-D-glucosylceramide + H2O <=> GM3 + N-Acetyl-D-galactosamine (R04586, EC 3.2.1.52). Catalysed by hexosaminidase: Asbog_02113.
GA2 => Lactosylceramide. GA2 + H2O <=> Lactosylceramide + N-Acetyl-D-galactosamine (R03492, EC 3.2.1.52). Catalysed by hexosaminidase: Asbog_02113.
